# Fatty acid elongation - Macrosteles quadrilineatus (aster leafhopper)
KEGG pathway mqu00062
Organism: Macrosteles quadrilineatus (aster leafhopper) (Eukaryotes > Animals > Insects > other Insecta)
The steps and any description are KEGG's general ones. This genome's genes are matched to them by orthology.
Class: Metabolism > Lipid metabolism

Fatty acid elongation in mitochondria (module M00085, complete in this genome)
Step 1: Acyl-CoA + Acetyl-CoA => 3-Oxoacyl-CoA. Acyl-CoA + Acetyl-CoA <=> CoA + 3-Oxoacyl-CoA (R00391, EC 2.3.1.16). Catalysed by acetyl-CoA acyltransferase 2: 128996283, 128996329; acetyl-CoA acyltransferase: Mtpbeta (128994063).
Step 2: 3-Oxoacyl-CoA <=> (3S)-3-Hydroxyacyl-CoA. (3S)-3-Hydroxyacyl-CoA + NAD+ <=> 3-Oxoacyl-CoA + NADH + H+ (R01778, EC 1.1.1.211, 1.1.1.35). Catalysed by 3-hydroxyacyl-CoA dehydrogenase: 128989622, 128990055; enoyl-CoA hydratase / long-chain 3-hydroxyacyl-CoA dehydrogenase: Mtpalpha (129000982).
Step 3: (3S)-3-Hydroxyacyl-CoA <=> trans-2,3-Dehydroacyl-CoA. (3S)-3-Hydroxyacyl-CoA <=> trans-2,3-Dehydroacyl-CoA + H2O (R02685, EC 4.2.1.17). Catalysed by enoyl-CoA hydratase: 129002562, 129004155; enoyl-CoA hydratase / long-chain 3-hydroxyacyl-CoA dehydrogenase: Mtpalpha.
Step 4: trans-2,3-Dehydroacyl-CoA => Acyl-CoA. Acyl-CoA + NADP+ <=> trans-2,3-Dehydroacyl-CoA + NADPH + H+ (R07162, EC 1.3.1.38). Catalysed by mitochondrial enoyl-[acyl-carrier protein] reductase / trans-2-enoyl-CoA reductase: 128990210, 128990268, 129005947.
Step 5: From the substrate of step 1: Butanoyl-CoA + Acetyl-CoA => 3-Oxohexanoyl-CoA. Acetyl-CoA + Butanoyl-CoA <=> CoA + 3-Oxohexanoyl-CoA (R01177, EC 2.3.1.16). Catalysed by acetyl-CoA acyltransferase 2: 128996283, 128996329; acetyl-CoA acyltransferase: Mtpbeta.
Step 6: 3-Oxohexanoyl-CoA <=> (S)-Hydroxyhexanoyl-CoA. (S)-Hydroxyhexanoyl-CoA + NAD+ <=> 3-Oxohexanoyl-CoA + NADH + H+ (R04748, EC 1.1.1.211, 1.1.1.35). Catalysed by 3-hydroxyacyl-CoA dehydrogenase: 128989622, 128990055; enoyl-CoA hydratase / long-chain 3-hydroxyacyl-CoA dehydrogenase: Mtpalpha.
Step 7: (S)-Hydroxyhexanoyl-CoA <=> trans-Hex-2-enoyl-CoA. (S)-Hydroxyhexanoyl-CoA <=> trans-Hex-2-enoyl-CoA + H2O (R04749, EC 4.2.1.17). Catalysed by enoyl-CoA hydratase: 129002562, 129004155; enoyl-CoA hydratase / long-chain 3-hydroxyacyl-CoA dehydrogenase: Mtpalpha.
Step 8: trans-Hex-2-enoyl-CoA => Hexanoyl-CoA. trans-Hex-2-enoyl-CoA + NADPH + H+ <=> Hexanoyl-CoA + NADP+ (R06985, EC 1.3.1.38). Catalysed by mitochondrial enoyl-[acyl-carrier protein] reductase / trans-2-enoyl-CoA reductase: 128990210, 128990268, 129005947.
Step 9: Hexanoyl-CoA + Acetyl-CoA => 3-Oxooctanoyl-CoA. Hexanoyl-CoA + Acetyl-CoA <=> CoA + 3-Oxooctanoyl-CoA (R04747, EC 2.3.1.16). Catalysed by acetyl-CoA acyltransferase 2: 128996283, 128996329; acetyl-CoA acyltransferase: Mtpbeta.
Step 10: 3-Oxooctanoyl-CoA <=> (S)-3-Hydroxyoctanoyl-CoA. (S)-3-Hydroxyoctanoyl-CoA + NAD+ <=> 3-Oxooctanoyl-CoA + NADH + H+ (R04745, EC 1.1.1.211, 1.1.1.35). Catalysed by 3-hydroxyacyl-CoA dehydrogenase: 128989622, 128990055; enoyl-CoA hydratase / long-chain 3-hydroxyacyl-CoA dehydrogenase: Mtpalpha.
Step 11: (S)-3-Hydroxyoctanoyl-CoA <=> trans-Oct-2-enoyl-CoA. (S)-3-Hydroxyoctanoyl-CoA <=> trans-Oct-2-enoyl-CoA + H2O (R04746, EC 4.2.1.17). Catalysed by enoyl-CoA hydratase: 129002562, 129004155; enoyl-CoA hydratase / long-chain 3-hydroxyacyl-CoA dehydrogenase: Mtpalpha.
Step 12: trans-Oct-2-enoyl-CoA => Octanoyl-CoA. Octanoyl-CoA + NADP+ <=> trans-Oct-2-enoyl-CoA + NADPH + H+ (R03776, EC 1.3.1.38). Catalysed by mitochondrial enoyl-[acyl-carrier protein] reductase / trans-2-enoyl-CoA reductase: 128990210, 128990268, 129005947.
Step 13: Octanoyl-CoA + Acetyl-CoA => 3-Oxodecanoyl-CoA. Octanoyl-CoA + Acetyl-CoA <=> CoA + 3-Oxodecanoyl-CoA (R03778, EC 2.3.1.16). Catalysed by acetyl-CoA acyltransferase 2: 128996283, 128996329; acetyl-CoA acyltransferase: Mtpbeta.
Step 14: 3-Oxodecanoyl-CoA <=> (S)-Hydroxydecanoyl-CoA. (S)-Hydroxydecanoyl-CoA + NAD+ <=> 3-Oxodecanoyl-CoA + NADH + H+ (R04743, EC 1.1.1.211, 1.1.1.35). Catalysed by 3-hydroxyacyl-CoA dehydrogenase: 128989622, 128990055; enoyl-CoA hydratase / long-chain 3-hydroxyacyl-CoA dehydrogenase: Mtpalpha.
Step 15: (S)-Hydroxydecanoyl-CoA <=> trans-Dec-2-enoyl-CoA. (S)-Hydroxydecanoyl-CoA <=> trans-Dec-2-enoyl-CoA + H2O (R04744, EC 4.2.1.17). Catalysed by enoyl-CoA hydratase: 129002562, 129004155; enoyl-CoA hydratase / long-chain 3-hydroxyacyl-CoA dehydrogenase: Mtpalpha.
Step 16: trans-Dec-2-enoyl-CoA => Decanoyl-CoA. Decanoyl-CoA + NADP+ <=> trans-Dec-2-enoyl-CoA + NADPH + H+ (R04753, EC 1.3.1.38). Catalysed by mitochondrial enoyl-[acyl-carrier protein] reductase / trans-2-enoyl-CoA reductase: 128990210, 128990268, 129005947.
Step 17: Decanoyl-CoA + Acetyl-CoA => 3-Oxododecanoyl-CoA. Decanoyl-CoA + Acetyl-CoA <=> CoA + 3-Oxododecanoyl-CoA (R04742, EC 2.3.1.16). Catalysed by acetyl-CoA acyltransferase 2: 128996283, 128996329; acetyl-CoA acyltransferase: Mtpbeta.
Step 18: 3-Oxododecanoyl-CoA <=> (S)-3-Hydroxydodecanoyl-CoA. (S)-3-Hydroxydodecanoyl-CoA + NAD+ <=> 3-Oxododecanoyl-CoA + NADH + H+ (R04741, EC 1.1.1.211, 1.1.1.35). Catalysed by 3-hydroxyacyl-CoA dehydrogenase: 128989622, 128990055; enoyl-CoA hydratase / long-chain 3-hydroxyacyl-CoA dehydrogenase: Mtpalpha.
Step 19: (S)-3-Hydroxydodecanoyl-CoA <=> 2-trans-Dodecenoyl-CoA. (S)-3-Hydroxydodecanoyl-CoA <=> 2-trans-Dodecenoyl-CoA + H2O (R04170, EC 4.2.1.17). Catalysed by enoyl-CoA hydratase: 129002562, 129004155; enoyl-CoA hydratase / long-chain 3-hydroxyacyl-CoA dehydrogenase: Mtpalpha.
Step 20: 2-trans-Dodecenoyl-CoA => Lauroyl-CoA. Lauroyl-CoA + NADP+ <=> 2-trans-Dodecenoyl-CoA + NADPH + H+ (R03856, EC 1.3.1.38). Catalysed by mitochondrial enoyl-[acyl-carrier protein] reductase / trans-2-enoyl-CoA reductase: 128990210, 128990268, 129005947.
Step 21: Lauroyl-CoA + Acetyl-CoA => 3-Oxotetradecanoyl-CoA. Lauroyl-CoA + Acetyl-CoA <=> CoA + 3-Oxotetradecanoyl-CoA (R03858, EC 2.3.1.16). Catalysed by acetyl-CoA acyltransferase 2: 128996283, 128996329; acetyl-CoA acyltransferase: Mtpbeta.
Step 22: 3-Oxotetradecanoyl-CoA <=> (S)-3-Hydroxytetradecanoyl-CoA. (S)-3-Hydroxytetradecanoyl-CoA + NAD+ <=> 3-Oxotetradecanoyl-CoA + NADH (R04739, EC 1.1.1.211, 1.1.1.35). Catalysed by 3-hydroxyacyl-CoA dehydrogenase: 128989622, 128990055; enoyl-CoA hydratase / long-chain 3-hydroxyacyl-CoA dehydrogenase: Mtpalpha.
Step 23: (S)-3-Hydroxytetradecanoyl-CoA <=> trans-Tetradec-2-enoyl-CoA. (S)-3-Hydroxytetradecanoyl-CoA <=> trans-Tetradec-2-enoyl-CoA + H2O (R04740, EC 4.2.1.17). Catalysed by enoyl-CoA hydratase: 129002562, 129004155; enoyl-CoA hydratase / long-chain 3-hydroxyacyl-CoA dehydrogenase: Mtpalpha.
Step 24: trans-Tetradec-2-enoyl-CoA => Tetradecanoyl-CoA. Tetradecanoyl-CoA + NADP+ <=> trans-Tetradec-2-enoyl-CoA + NADPH + H+ (R03989, EC 1.3.1.38). Catalysed by mitochondrial enoyl-[acyl-carrier protein] reductase / trans-2-enoyl-CoA reductase: 128990210, 128990268, 129005947.
Step 25: Tetradecanoyl-CoA + Acetyl-CoA => 3-Oxopalmitoyl-CoA. Tetradecanoyl-CoA + Acetyl-CoA <=> CoA + 3-Oxopalmitoyl-CoA (R03991, EC 2.3.1.16). Catalysed by acetyl-CoA acyltransferase 2: 128996283, 128996329; acetyl-CoA acyltransferase: Mtpbeta.
Step 26: 3-Oxopalmitoyl-CoA <=> (S)-3-Hydroxyhexadecanoyl-CoA. (S)-3-Hydroxyhexadecanoyl-CoA + NAD+ <=> 3-Oxopalmitoyl-CoA + NADH + H+ (R04737, EC 1.1.1.211, 1.1.1.35). Catalysed by 3-hydroxyacyl-CoA dehydrogenase: 128989622, 128990055; enoyl-CoA hydratase / long-chain 3-hydroxyacyl-CoA dehydrogenase: Mtpalpha.
Step 27: (S)-3-Hydroxyhexadecanoyl-CoA <=> trans-Hexadec-2-enoyl-CoA. (S)-3-Hydroxyhexadecanoyl-CoA <=> trans-Hexadec-2-enoyl-CoA + H2O (R04738, EC 4.2.1.17). Catalysed by enoyl-CoA hydratase: 129002562, 129004155; enoyl-CoA hydratase / long-chain 3-hydroxyacyl-CoA dehydrogenase: Mtpalpha.
Step 28: trans-Hexadec-2-enoyl-CoA => Palmitoyl-CoA. Palmitoyl-CoA + NADP+ <=> trans-Hexadec-2-enoyl-CoA + NADPH + H+ (R01278, EC 1.3.1.38). Catalysed by mitochondrial enoyl-[acyl-carrier protein] reductase / trans-2-enoyl-CoA reductase: 128990210, 128990268, 129005947.

Further reactions
* Palmitoyl-CoA => Hexadecanoic acid. Palmitoyl-CoA + H2O <=> CoA + Hexadecanoic acid (R01274, EC 3.1.2.22). Catalysed by palmitoyl-protein thioesterase: 128984093, 129000593, 129000594, 129000596, 129000602, 129000614, 129000617, 129000618, 129000620, 129000696, Ppt2 (129001640), 129002055, 129004101.
* Malonyl-CoA + Very-long-chain acyl-CoA => Very-long-chain 3-oxoacyl-CoA. Very-long-chain acyl-CoA + Malonyl-CoA <=> Very-long-chain 3-oxoacyl-CoA + CO2 + CoA (R10825, EC 2.3.1.199). Catalysed by elongation of very long chain fatty acids protein 6: 128986564, 128986609; elongation of very long chain fatty acids protein 4: 128984754, 128987054, 129002784; elongation of very long chain fatty acids protein 7: 128984158, 128993777, 128993993, 128994068, 128994144, 128994149, 128994204, 128994270, 129003845.
* Very-long-chain 3-oxoacyl-CoA => Very-long-chain (3R)-3-hydroxyacyl-CoA. Very-long-chain (3R)-3-hydroxyacyl-CoA + NADP+ <=> Very-long-chain 3-oxoacyl-CoA + NADPH + H+ (R10826, EC 1.1.1.330). Catalysed by 17beta-estradiol 17-dehydrogenase / very-long-chain 3-oxoacyl-CoA reductase: spidey (129001760).
* Very-long-chain (3R)-3-hydroxyacyl-CoA => Very-long-chain trans-2,3-dehydroacyl-CoA. Very-long-chain (3R)-3-hydroxyacyl-CoA <=> Very-long-chain trans-2,3-dehydroacyl-CoA + H2O (R10827, EC 4.2.1.134). Catalysed by very-long-chain (3R)-3-hydroxyacyl-CoA dehydratase: Hacd1 (128992075), Hacd2 (129004247).
* Very-long-chain trans-2,3-dehydroacyl-CoA => Long-chain acyl-CoA. Very-long-chain acyl-CoA + NADP+ <=> Very-long-chain trans-2,3-dehydroacyl-CoA + NADPH + H+ (R10828, EC 1.3.1.93). Catalysed by very-long-chain enoyl-CoA reductase: 128996126, 128996978.

Compounds on the reference map, across all species
Acetyl-CoA; Acyl-CoA; Malonyl-CoA; Butanoyl-CoA; Palmitoyl-CoA; Fatty acid; Hexadecanoic acid; 3-Oxoacyl-CoA; 2,3-Dehydroacyl-CoA; Long-chain fatty acid; (3S)-3-Hydroxyacyl-CoA; trans-2,3-Dehydroacyl-CoA; Lauroyl-CoA; Octanoyl-CoA; Tetradecanoyl-CoA; Long-chain acyl-CoA; 2-trans-Dodecenoyl-CoA; (S)-3-Hydroxyhexadecanoyl-CoA; 3-Oxopalmitoyl-CoA; (S)-3-Hydroxytetradecanoyl-CoA; 3-Oxotetradecanoyl-CoA; (S)-3-Hydroxydodecanoyl-CoA; 3-Oxododecanoyl-CoA; (S)-Hydroxydecanoyl-CoA; 3-Oxodecanoyl-CoA; (S)-3-Hydroxyoctanoyl-CoA; 3-Oxooctanoyl-CoA; (S)-Hydroxyhexanoyl-CoA; 3-Oxohexanoyl-CoA; Hexanoyl-CoA; trans-Hex-2-enoyl-CoA; trans-Hexadec-2-enoyl-CoA; trans-Tetradec-2-enoyl-CoA; Decanoyl-CoA; trans-Dec-2-enoyl-CoA; trans-Oct-2-enoyl-CoA; Very-long-chain acyl-CoA; Very-long-chain 3-oxoacyl-CoA; Very-long-chain (3R)-3-hydroxyacyl-CoA; Very-long-chain trans-2,3-dehydroacyl-CoA

Modules complete in this genome
* Fatty acid elongation in endoplasmic reticulum (M00415)
* Fatty acid elongation in mitochondria (M00085)

Related pathways
* Fatty acid degradation
